EMBL GEMs Nocardiopsis chromatogenes YIM 90109: Sulfur metabolism
Organism: Nocardiopsis chromatogenes YIM 90109
5 reactions and 3 genes.
The model file names no subsystems; reactions are grouped by the subsystem or pathway that their identifiers have in BiGG, VMH, KEGG or MetaCyc, so a group may be only a fragment of its pathway.

- Reduced FMN + O2 + Taurine → Aminoacetaldehyde + FMN + H+ + H2O + Sulfite in the cytosol. FMNH2 dependent monooxygenase, encoded by WP_017624008.1.
- 5 H+ + 3 NADPH + Sulfite → 3 H2O + Hydrogen sulfide + 3 NADP+ in the cytosol. Sulfite reductase (NADPH2) (EC 1.8.1.2), no gene assigned.
- H2O + Bimane conjugated mycothiol (mtb) → 1D-myo-inositol 2-deoxy-D-glucopyranoside + Acetyl-cystine-bimane in the cytosol. MSHAMID, encoded by WP_017626775.1.
- Acetyl-CoA + Cys-1D-myo-inositol 2-deoxy-D-glucopyranoside → CoA + Mycothiol (reduced) in the cytosol. Mycothiol synthase, encoded by WP_017626128.1.
- 3 H2O + 3 NADP+ + Methanethiol ⇌ 4 H+ + Methanesulfonate + 3 NADPH in the cytosol. Metanesulfonate reductase  NADPH2 (EC 1.8.2.2), no gene assigned.

Genes: WP_017624008.1, WP_017626775.1, WP_017626128.1